A KEGG organism pathway
Organism: Streptomyces paludis (Prokaryotes > Bacteria > Actinomycetota > Streptomyces)
The steps and any description are KEGG's general ones. This genome's genes are matched to them by orthology.
Only part of this genome's gene assignments is listed here.

Reactions
L-Tyrosine => L-Tyrosyl-tRNA(Tyr). ATP + L-Tyrosine + tRNA(Tyr) <=> AMP + Diphosphate + L-Tyrosyl-tRNA(Tyr) (R02918, EC 6.1.1.1). Catalysed by tyrosyl-tRNA synthetase: DVK44_05125.
L-Alanine => L-Alanyl-tRNA. ATP + L-Alanine + tRNA(Ala) <=> AMP + Diphosphate + L-Alanyl-tRNA (R03038, EC 6.1.1.7). Catalysed by alanyl-tRNA synthetase: DVK44_03335.
L-Arginine => L-Arginyl-tRNA(Arg). ATP + L-Arginine + tRNA(Arg) <=> AMP + Diphosphate + L-Arginyl-tRNA(Arg) (R03646, EC 6.1.1.19). Catalysed by arginyl-tRNA synthetase: DVK44_12910, DVK44_24400.
L-Asparaginyl-tRNA(Asn) => L-Aspartyl-tRNA(Asn). L-Asparaginyl-tRNA(Asn) + L-Glutamate + Orthophosphate + ADP <=> L-Aspartyl-tRNA(Asn) + L-Glutamine + ATP + H2O (R04212, EC 6.3.5.6). Catalysed by aspartyl-tRNA(Asn)/glutamyl-tRNA(Gln) amidotransferase subunit A: DVK44_05430, DVK44_10215, DVK44_25465; aspartyl-tRNA(Asn)/glutamyl-tRNA(Gln) amidotransferase subunit B: DVK44_25485; aspartyl-tRNA(Asn)/glutamyl-tRNA(Gln) amidotransferase subunit C: DVK44_25460.
L-Cysteine => L-Cysteinyl-tRNA(Cys). ATP + L-Cysteine + tRNA(Cys) <=> AMP + Diphosphate + L-Cysteinyl-tRNA(Cys) (R03650, EC 6.1.1.16). Catalysed by cysteinyl-tRNA synthetase: DVK44_18815.
Glutaminyl-tRNA => L-Glutamyl-tRNA(Gln). Glutaminyl-tRNA + L-Glutamate + Orthophosphate + ADP <=> L-Glutamyl-tRNA(Gln) + L-Glutamine + ATP + H2O (R03905, EC 6.3.5.7). Catalysed by aspartyl-tRNA(Asn)/glutamyl-tRNA(Gln) amidotransferase subunit A: DVK44_05430, DVK44_10215, DVK44_25465; aspartyl-tRNA(Asn)/glutamyl-tRNA(Gln) amidotransferase subunit B: DVK44_25485; aspartyl-tRNA(Asn)/glutamyl-tRNA(Gln) amidotransferase subunit C: DVK44_25460.
Glycine => Glycyl-tRNA(Gly). ATP + Glycine + tRNA(Gly) <=> AMP + Diphosphate + Glycyl-tRNA(Gly) (R03654, EC 6.1.1.14). Catalysed by glycyl-tRNA synthetase: DVK44_08655.
L-Histidine => L-Histidyl-tRNA(His). ATP + L-Histidine + tRNA(His) <=> AMP + Diphosphate + L-Histidyl-tRNA(His) (R03655, EC 6.1.1.21). Catalysed by histidyl-tRNA synthetase: DVK44_03375.
L-Isoleucine => L-Isoleucyl-tRNA(Ile). ATP + L-Isoleucine + tRNA(Ile) <=> AMP + Diphosphate + L-Isoleucyl-tRNA(Ile) (R03656, EC 6.1.1.5). Catalysed by isoleucyl-tRNA synthetase: DVK44_06290.
L-Leucine => L-Leucyl-tRNA. ATP + L-Leucine + tRNA(Leu) <=> AMP + Diphosphate + L-Leucyl-tRNA (R03657, EC 6.1.1.4). Catalysed by leucyl-tRNA synthetase: DVK44_08905.
L-Lysine => L-Lysyl-tRNA. ATP + L-Lysine + tRNA(Lys) <=> AMP + Diphosphate + L-Lysyl-tRNA (R03658, EC 6.1.1.6). Catalysed by lysyl-tRNA synthetase, class I: DVK44_12905; lysyl-tRNA synthetase, class II: DVK44_06815, DVK44_13330.
L-Methionine => L-Methionyl-tRNA. ATP + L-Methionine + tRNA(Met) <=> AMP + Diphosphate + L-Methionyl-tRNA (R03659, EC 6.1.1.10). Catalysed by methionyl-tRNA synthetase: DVK44_14825.
L-Methionyl-tRNA + 10-Formyltetrahydrofolate <=> Tetrahydrofolate + N-Formylmethionyl-tRNA (R03940, EC 2.1.2.9). Catalysed by methionyl-tRNA formyltransferase: DVK44_03200, DVK44_33400.
L-Phenylalanine => L-Phenylalanyl-tRNA(Phe). ATP + L-Phenylalanine + tRNA(Phe) <=> AMP + Diphosphate + L-Phenylalanyl-tRNA(Phe) (R03660, EC 6.1.1.20). Catalysed by phenylalanyl-tRNA synthetase alpha chain: DVK44_03890; phenylalanyl-tRNA synthetase beta chain: DVK44_03885.
L-Proline => L-Prolyl-tRNA(Pro). ATP + L-Proline + tRNA(Pro) <=> AMP + Diphosphate + L-Prolyl-tRNA(Pro) (R03661, EC 6.1.1.15). Catalysed by prolyl-tRNA synthetase: DVK44_26225.
L-Serine => L-Seryl-tRNA(Ser). ATP + L-Serine + tRNA(Ser) <=> AMP + Diphosphate + L-Seryl-tRNA(Ser) (R03662, EC 6.1.1.11). Catalysed by seryl-tRNA synthetase: DVK44_15215.
L-Threonine => L-Threonyl-tRNA(Thr). ATP + L-Threonine + tRNA(Thr) <=> AMP + Diphosphate + L-Threonyl-tRNA(Thr) (R03663, EC 6.1.1.3). Catalysed by threonyl-tRNA synthetase: DVK44_03485.
L-Tryptophan => L-Tryptophanyl-tRNA(Trp). ATP + L-Tryptophan + tRNA(Trp) <=> AMP + Diphosphate + L-Tryptophanyl-tRNA(Trp) (R03664, EC 6.1.1.2). Catalysed by tryptophanyl-tRNA synthetase: trpS (DVK44_13055), trpS (DVK44_21710).
L-Valine => L-Valyl-tRNA(Val). ATP + L-Valine + tRNA(Val) <=> AMP + Diphosphate + L-Valyl-tRNA(Val) (R03665, EC 6.1.1.9). Catalysed by valyl-tRNA synthetase: DVK44_09165.
L-Aspartate => L-Aspartyl-tRNA(Asp). tRNA(Asp) + L-Aspartate + ATP <=> L-Aspartyl-tRNA(Asp) + Diphosphate + AMP (R05577, EC 6.1.1.12). Catalysed by aspartyl-tRNA synthetase: DVK44_15000.
L-Glutamate => L-Glutamyl-tRNA(Glu). tRNA(Glu) + L-Glutamate + ATP <=> L-Glutamyl-tRNA(Glu) + Diphosphate + AMP (R05578, EC 6.1.1.17). Catalysed by glutamyl-tRNA synthetase: DVK44_25700.
L-Serine => L-Seryl-tRNA(Sec). ATP + L-Serine + tRNA(Sec) <=> AMP + Diphosphate + L-Seryl-tRNA(Sec) (R08218, EC 6.1.1.11). Catalysed by seryl-tRNA synthetase: DVK44_15215.

Other genes on the map
DVK44_08365: tRNA-Asn [K14220]

This pathway is Aminoacyl-tRNA biosynthesis - Streptomyces paludis.
KEGG pathway spad00970
Class: Genetic Information Processing > Translation
